Path2Models BMID000000141419: Pantothenate and CoA biosynthesis
Organism: Plasmodium yoelii yoelii 17XNL
2 reactions and 2 genes.
The model assigns no subsystems; reactions are grouped by the KEGG pathway of their KEGG reaction, so a group may be only a fragment of its pathway. Arrows are two-way because the pipeline did not curate directions.

- H(+) + CoA + ADP <-> ATP + 3'-dephospho-CoA(2-) in the intracellular. ATP:dephospho-CoA 3'-phosphotransferase (EC 2.7.1.24), encoded by PY01909.
- H(+) + N-[(R)-4-phosphonatopantothenoyl]-L-cysteinate <-> CO(2) + D-pantetheine 4'-phosphate in the intracellular. N-[(R)-4'-Phosphopantothenoyl]-L-cysteine carboxy-lyase (EC 4.1.1.36), encoded by PY00571.